One subsystem of AGORA2 Bacillus sp 7 6 55CFAA CT2, a genome-scale metabolic model of Bacillus sp 7 6 55CFAA CT2, version 2.01: 7 reactions and 6 genes.

reaction | equation | compartment | EC | gene rule | PMID
Acetyl-L,L-diaminopimelate aminotransferase | 2-Oxoglutarate + N6-Acetyl-LL-2,6-diaminoheptanedioate <-> N Acetyl L 2 amino 6 oxopimelate + L-glutamate | cytosol | 2.6.1.- | HMPREF1014_RS04405 | -
N-acetyl-L,L-diaminopimelate deacetylase irreversible | H2O + N6-Acetyl-LL-2,6-diaminoheptanedioate -> LL-2,6-Diaminoheptanedioate + Acetate | cytosol | - | HMPREF1014_RS04555 | -
diaminopimelate epimerase | LL-2,6-Diaminoheptanedioate <-> meso-2,6-Diaminoheptanedioate | cytosol | 5.1.1.7 | HMPREF1014_RS23370 | -
diaminopimelate decarboxylase | meso-2,6-Diaminoheptanedioate + H+ -> CO2 + L-lysine | cytosol | 4.1.1.20 | HMPREF1014_RS19040 | -
Lysine 2,3-aminomutase (EC 5.4.3.2) | L-lysine <-> (3S)-3,6-Diaminohexanoate | cytosol | 5.4.3.2 | HMPREF1014_RS11330 | -
lysine decarboxylase | H+ + L-lysine -> 1,5-Diaminopentane + CO2 | cytosol | 4.1.1.18 | HMPREF1014_RS04650 | -
L-2-Amino-6-oxopimelate conversion to 2,3,4,5-Tetrahydrodipicolinate (spontaneous) | L-2-Amino-6-oxopimelate -> H2O + H+ + 2,3,4,5-Tetrahydrodipicolinate | cytosol | - | - | -

Subsystem: Lysine metabolism